ADP-L-glycero-beta-D-manno-heptose biosynthesis in Gluconacetobacter johannae

Class: Nucleotide-sugar biosynthesis. Proteins placed by automatic annotation (unreviewed entries).

Sub-pathway: ADP-L-glycero-beta-D-manno-heptose from D-glycero-beta-D-manno-heptose 7-phosphate
Step 1 of 4: D-glycero-beta-D-manno-heptose-7-phosphate kinase (EC 2.7.1.167); D-glycero-beta-D-manno-heptose 1-phosphate adenylyltransferase (EC 2.7.7.70). Genes: rfaE1 (HLH21_08855, A0A7W4P3N0)
  D-glycero-beta-D-manno-heptose 7-phosphate + ATP = D-glycero-beta-D-manno-heptose 1,7-bisphosphate + ADP + H(+) [RHEA:27473]
  D-glycero-beta-D-manno-heptose 1-phosphate + ATP + H(+) = ADP-D-glycero-beta-D-manno-heptose + diphosphate [RHEA:27465]
Step 4 of 4: ADP-glyceromanno-heptose 6-epimerase (EC 5.1.3.20). Genes: rfaD (HLH21_16355, A0A7W4P4X4)
  ADP-D-glycero-beta-D-manno-heptose = ADP-L-glycero-beta-D-manno-heptose [RHEA:17577]
